Molybdopterin biosynthesis in Actinomarinicola tropica

Class: Cofactor biosynthesis. Proteins placed by automatic annotation (unreviewed entries).

Member: molybdopterin molybdotransferase (EC 2.10.1.1). Genes: GH723_13860 (A0A5Q2RSB5)
  adenylyl-molybdopterin + molybdate = Mo-molybdopterin + AMP + H(+) [RHEA:35047]
Member: GTP 3',8-cyclase (EC 4.1.99.22). Genes: moaA (GH723_13855, A0A5Q2RKT0)
  GTP + AH2 + S-adenosyl-L-methionine = (8S)-3',8-cyclo-7,8-dihydroguanosine 5'-triphosphate + 5'-deoxyadenosine + L-methionine + A + H(+) [RHEA:49576]
Member: cyclic pyranopterin monophosphate synthase (EC 4.6.1.17). Genes: moaC (GH723_13845, A0A5Q2RMC0)
  (8S)-3',8-cyclo-7,8-dihydroguanosine 5'-triphosphate = cyclic pyranopterin phosphate + diphosphate [RHEA:49580]
Other members. Genes: GH723_08825 (A0A5Q2RI19)
